# Rhizobium leguminosarum Norway

Carbohydrate-active enzymes of this genome, by CAZy family (locus or protein name [GenBank protein]).
Taxonomy ID: 384
Lineage: cellular organisms; Bacteria; Pseudomonadati; Pseudomonadota; Alphaproteobacteria; Hyphomicrobiales; Rhizobiaceae; Rhizobium/Agrobacterium group; Rhizobium
Glycoside Hydrolases (GH) in 80 proteins; GlycosylTransferases (GT) in 66 proteins; Polysaccharide Lyases (PL) in 2 proteins; Carbohydrate Esterases (CE) in 6 proteins; Carbohydrate-Binding Modules (CBM) in 9 proteins

GH1 (1): CUJ84_Chr004155 (AbG) [AUW44475.1]
GH2 (4): CUJ84_Chr000138 [AUW40560.1]; CUJ84_Chr004605 [AUW44909.1]; CUJ84_Chr002614 [AUW42967.1]; CUJ84_Chr004239 (LacZ) [AUW44558.1]
GH3 (5): CUJ84_Chr001720 [AUW42101.1]; CUJ84_Chr004480 [AUW44785.1]; CUJ84_pRLN4000010 (BglB) [AUW47722.1]; CUJ84_pRLN2000410 [AUW46948.1]; CUJ84_pRLN1000287 (CbG) [AUW45754.1]
GH4 (3): CUJ84_pRLN1000151 (MelA) [AUW45618.1]; CUJ84_pRLN2000193 (MelA) [AUW46738.1]; CUJ84_pRLN2000188 (MelA) [AUW46733.1]
GH5 (2): CUJ84_Chr000949 [AUW41349.1]; CUJ84_Chr005018 [AUW45309.1]
GH8 (1): CUJ84_Chr001399 (CelC) [AUW41796.1]
GH10 (1): CUJ84_Chr003661 [AUW43992.1]
GH13 (4): CUJ84_Chr000414 (AglA) [AUW40830.1]; CUJ84_Chr003436 (AglA) [AUW43773.1]; CUJ84_pRLN2000013 [AUW46560.1]; CUJ84_pRLN1000973 [AUW46427.1]
GH15 (2): CUJ84_Chr002793 [AUW43142.1]; CUJ84_pRLN3000449 [AUW47562.1]
GH16 (1): CUJ84_Chr003849 [AUW44180.1]
GH19 (1): CUJ84_Chr001151 [AUW41549.1]
GH20 (2): CUJ84_Chr004211 [AUW44531.1]; CUJ84_pRLN2000474 [AUW47012.1]
GH23 (4): CUJ84_Chr003188 [AUW43529.1]; CUJ84_Chr003182 [AUW43523.1]; CUJ84_Chr001677 [AUW42060.1]; CUJ84_Chr001240 [AUW41637.1]
GH25 (3): CUJ84_Chr002366 [AUW42721.1]; CUJ84_Chr003192 [AUW43533.1]; CUJ84_Chr001283 [AUW41680.1]
GH26 (2): CUJ84_Chr004845 [AUW45140.1]; CUJ84_Chr000209 [AUW40628.1]
GH28 (1): CUJ84_pRLN1000954 [AUW46408.1]
GH29 (2): CUJ84_pRLN5000074 [AUW48097.1]; CUJ84_pRLN1000941 [AUW46395.1]
GH32 (1): CUJ84_pRLN4000073 [AUW47784.1]
GH33 (1): CUJ84_pRLN4000258 [AUW47964.1]
GH38 (1): CUJ84_pRLN1000289 [AUW45756.1]
GH39 (2): CUJ84_pRLN5000082 [AUW48105.1]; CUJ84_Chr004429 [AUW44734.1]
GH42 (1): CUJ84_Chr002965 [AUW43310.1]
GH43+CBM91 (1): CUJ84_Chr002610 (XynB) [AUW42963.1]
GH51 (1): CUJ84_pRLN2000222 (AbfA) [AUW46766.1]
GH63 (1): CUJ84_pRLN1000162 [AUW45629.1]
GH77 (1): CUJ84_pRLN1000990 [AUW46444.1]
GH78 (1): CUJ84_pRLN5000060 [AUW48083.1]
GH88 (1): CUJ84_pRLN1000927 (UgL) [AUW46381.1]
GH94 (1): CUJ84_pRLN2000484 [AUW47022.1]
GH102 (1): CUJ84_Chr004768 [AUW45070.1]
GH103 (4): CUJ84_Chr004901 [AUW45194.1]; CUJ84_Chr003193 [AUW43534.1]; CUJ84_Chr004060 [AUW44383.1]; CUJ84_Chr004730 [AUW45033.1]
GH105 (1): CUJ84_pRLN1000953 [AUW46407.1]
GH106 (1): CUJ84_pRLN4000018 [AUW47730.1]
GH127 (2): CUJ84_pRLN5000067 [AUW48090.1]; CUJ84_Chr004384 [AUW44690.1]
GH141 (1): CUJ84_pRLN4000090 [AUW47801.1]
GH144 (1): CUJ84_Chr004593 [AUW44897.1]
GH154 (2): CUJ84_Chr004848 [AUW45143.1]; CUJ84_pRLN1000923 [AUW46377.1]
GHnc (6): CUJ84_Chr002880 [AUW43228.1]; CUJ84_Chr000236 [AUW40655.1]; CUJ84_Chr003680 [AUW44011.1]; CUJ84_Chr000391 [AUW40807.1]; CUJ84_Chr002678 [AUW43031.1]; CUJ84_Chr002882 [AUW43230.1]
GHnc+GH13 (1): CUJ84_pRLN1000972 (GlgE) [AUW46426.1]
GT1 (4): CUJ84_Chr003674 (PssD) (fragment) [AUW44005.1]; CUJ84_pRLN2000041 [AUW46588.1]; CUJ84_Chr003675 (PssE) (fragment) [AUW44006.1]; CUJ84_pRLN2000043 [AUW46590.1]
GT2 (20): CUJ84_Chr001397 [AUW41794.1]; CUJ84_Chr003670 [AUW44001.1]; CUJ84_Chr003648 [AUW43979.1]; CUJ84_Chr000210 [AUW40629.1]; CUJ84_Chr000483 [AUW40897.1]; CUJ84_Chr003669 [AUW44000.1]; CUJ84_Chr003668 [AUW43999.1]; CUJ84_Chr001202 (RgtE) [AUW41600.1]; CUJ84_Chr004842 [AUW45137.1]; CUJ84_Chr003644 [AUW43975.1]; CUJ84_Chr003672 [AUW44003.1]; CUJ84_Chr003062 [AUW43406.1]; CUJ84_pRLN4000095 [AUW47805.1]; CUJ84_Chr005078 [AUW45367.1]; CUJ84_Chr003646 [AUW43977.1]; CUJ84_Chr003671 [AUW44002.1]; CUJ84_pRLN3000418 (NodC) [AUW47538.1]; CUJ84_Chr000942 [AUW41342.1]; CUJ84_Chr000947 [AUW41347.1]; CUJ84_pRLN4000087 [AUW47798.1]
GT2+CEnc (1): CUJ84_Chr003645 [AUW43976.1]
GT4 (15): CUJ84_Chr003446 [AUW43783.1]; CUJ84_Chr003308 (LpcC) [AUW43647.1]; CUJ84_Chr003852 [AUW44183.1]; CUJ84_Chr000943 [AUW41343.1]; CUJ84_Chr004604 [AUW44908.1]; CUJ84_pRLN4000085 [AUW47796.1]; CUJ84_Chr003851 [AUW44182.1]; CUJ84_pRLN4000086 [AUW47797.1]; CUJ84_Chr003662 [AUW43993.1]; CUJ84_pRLN2000067 [AUW46614.1]; CUJ84_Chr004602 (GumH) [AUW44906.1]; CUJ84_pRLN2000042 [AUW46589.1]; CUJ84_Chr000471 [AUW40885.1]; CUJ84_Chr001417 [AUW41813.1]; CUJ84_Chr000309 [AUW40725.1]
GT5 (1): CUJ84_Chr004102 (GlgA) [AUW44422.1]
GT8 (4): CUJ84_pRLN4000094 [AUW47804.1]; CUJ84_Chr003947 [AUW44271.1]; CUJ84_Chr003860 [AUW44191.1]; CUJ84_Chr003327 (LpcA) [AUW43665.1]
GT19 (1): CUJ84_Chr001847 (LpxB) [AUW42220.1]
GT20 (1): CUJ84_pRLN4000309 (OtsA) [AUW48014.1]
GT25 (1): CUJ84_Chr000812 (fragment) [AUW41215.1]
GT26 (1): CUJ84_Chr000406 [AUW40822.1]
GT28 (1): CUJ84_Chr003170 (MurG) [AUW43511.1]
GT30 (1): CUJ84_Chr000563 [AUW40970.1]
GT35 (1): CUJ84_Chr004099 (GlgP) [AUW44419.1]
GT41 (1): CUJ84_Chr000380 [AUW40796.1]
GT51 (5): CUJ84_Chr001114 [AUW41513.1]; CUJ84_pRLN2000014 [AUW46561.1]; CUJ84_Chr004643 (MtgA) [AUW44947.1]; CUJ84_Chr001507 (MrcA) [AUW41897.1]; CUJ84_Chr004928 [AUW45220.1]
GT83 (3): CUJ84_Chr001200 (RgtB) [AUW41598.1]; CUJ84_Chr001201 (RgtA) [AUW41599.1]; CUJ84_Chr001203 (RgtC) [AUW41601.1]
GT84+GH189+GH94 (1): CUJ84_Chr004665 (NdvB) [AUW44969.1]
GT119 (1): CUJ84_Chr003171 (FtsW) [AUW43512.1]
GT121 (1): CUJ84_pRLN4000303 [AUW48009.1]
GTnc (2): CUJ84_Chr003861 [AUW44192.1]; CUJ84_Chr003856 [AUW44187.1]
PL33 (1): CUJ84_pRLN1000930 [AUW46384.1]
PLnc (1): CUJ84_Chr001800 [AUW42174.1]
CE4 (3): CUJ84_pRLN3000419 (NodB) [AUW47539.1]; CUJ84_Chr003487 [AUW43824.1]; CUJ84_Chr001316 [AUW41713.1]
CE9 (1): CUJ84_Chr004614 (AgaaII) [AUW44918.1]
CE11 (1): CUJ84_Chr003160 (LpxC) [AUW43501.1]
CBM48+GH13 (5): CUJ84_pRLN2000233 (GlgX) [AUW46777.1]; CUJ84_pRLN1000974 (GlgB) [AUW46428.1]; CUJ84_Chr004104 (GlgX) [AUW44424.1]; CUJ84_Chr004100 (GlgB) [AUW44420.1]; CUJ84_pRLN1000989 (TreZ) [AUW46443.1]
CBM50 (2): CUJ84_Chr004052 [AUW44375.1]; CUJ84_Chr001274 [AUW41671.1]
CBM50+CBM50 (1): CUJ84_Chr001729 [AUW42110.1]